Organism: Legionella erythra. Proteins placed by automatic annotation (unreviewed entries).

Sub-pathway: 4-methyl-5-(2-phosphoethyl)-thiazole from 5-(2-hydroxyethyl)-4-methylthiazole
Step 1 of 1: hydroxyethylthiazole kinase (EC 2.7.1.50). Genes: thiM (Lery_0961, A0A0W0TSG6)
  5-(2-hydroxyethyl)-4-methylthiazole + ATP = 4-methyl-5-(2-phosphooxyethyl)-thiazole + ADP + H(+) [RHEA:24212]

Sub-pathway: thiamine phosphate from 4-amino-2-methyl-5-diphosphomethylpyrimidine and 4-methyl-5-(2-phosphoethyl)-thiazole
Step 1 of 1: thiamine phosphate synthase (EC 2.5.1.3). Genes: thiDE (Lery_0960, A0A0W0TRZ1)
  2-[(2R,5Z)-2-carboxy-4-methylthiazol-5(2H)-ylidene]ethyl phosphate + 4-amino-2-methyl-5-(diphosphooxymethyl)pyrimidine + 2 H(+) = thiamine phosphate + CO2 + diphosphate [RHEA:47844]
  2-(2-carboxy-4-methylthiazol-5-yl)ethyl phosphate + 4-amino-2-methyl-5-(diphosphooxymethyl)pyrimidine + 2 H(+) = thiamine phosphate + CO2 + diphosphate [RHEA:47848]
  4-methyl-5-(2-phosphooxyethyl)-thiazole + 4-amino-2-methyl-5-(diphosphooxymethyl)pyrimidine + H(+) = thiamine phosphate + diphosphate [RHEA:22328]

Sub-pathway: thiamine diphosphate from thiamine phosphate
Step 1 of 1: thiamine-phosphate kinase (EC 2.7.4.16). Genes: thiL (Lery_0098, A0A0W0TWG3)
  thiamine phosphate + ATP = thiamine diphosphate + ADP [RHEA:15913]

Not placed at a step:
Other members. Genes: thiD (Lery_0962, A0A0W0TS21)

Pathway: thiamine diphosphate biosynthesis (cofactor biosynthesis) in Legionella erythra.
